A KEGG organism pathway
Organism: Solidesulfovibrio sp. DCME (Prokaryotes > Bacteria > Thermodesulfobacteriota > Solidesulfovibrio)
Derived from the reference map by orthology, which does not show that the pathway is active here.
Only part of this genome's gene assignments is listed here.

Genes:
  ACP59X_07060: efflux RND transporter periplasmic adaptor subunit [K03585]
  ACP59X_17515: efflux RND transporter periplasmic adaptor subunit [K03585]

The pathway described above: Cationic antimicrobial peptide (CAMP) resistance - Solidesulfovibrio sp. DCME
KEGG pathway soli01503
Class: Human Diseases > Drug resistance: antimicrobial
